beta-Alanine metabolism - Variovorax paradoxus B4
KEGG pathway vpd00410
Organism: Variovorax paradoxus B4 (Prokaryotes > Bacteria > Betaproteobacteria > Variovorax)
The steps and any description are KEGG's general ones. This genome's genes are matched to them by orthology.
Class: Metabolism > Metabolism of other amino acids

[Reactions]
* Propanoyl-CoA <=> Propenoyl-CoA. Electron-transferring flavoprotein + Propanoyl-CoA <=> Reduced electron-transferring flavoprotein + Propenoyl-CoA (R04432, EC 1.3.8.1). Catalysed by butyryl-CoA dehydrogenase: acdA1 (VAPA_1c48910).
* Propenoyl-CoA <=> 3-Hydroxypropionyl-CoA. 3-Hydroxypropionyl-CoA <=> Propenoyl-CoA + H2O (R03045, EC 4.2.1.17). Catalysed by enoyl-CoA hydratase: VAPA_1c47900.
* 3-Oxopropanoate => Acetyl-CoA. 3-Oxopropanoate + CoA + NAD+ <=> Acetyl-CoA + CO2 + NADH + H+ (R00705, EC 1.2.1.18, 1.2.1.27). Catalysed by malonate-semialdehyde dehydrogenase (acetylating) / methylmalonate-semialdehyde dehydrogenase: VAPA_1c33660, VAPA_1c33800.
* 3-Oxopropanoate => Acetyl-CoA. 3-Oxopropanoate + CoA + NADP+ <=> Acetyl-CoA + CO2 + NADPH + H+ (R00706, EC 1.2.1.18). Catalysed by malonate-semialdehyde dehydrogenase (acetylating) / methylmalonate-semialdehyde dehydrogenase: VAPA_1c33660, VAPA_1c33800.
* 3-Oxopropanoate <=> beta-Alanine. L-Alanine + 3-Oxopropanoate <=> Pyruvate + beta-Alanine (R00907, EC 2.6.1.18). Catalysed by beta-alanine--pyruvate transaminase: VAPA_1c16730, VAPA_1c49540.
* beta-Alanine => Pantothenate. ATP + (R)-Pantoate + beta-Alanine <=> AMP + Diphosphate + Pantothenate (R02473, EC 6.3.2.1). Catalysed by pantoate--beta-alanine ligase: panC (VAPA_1c42490).
* L-Aspartate => beta-Alanine. L-Aspartate <=> beta-Alanine + CO2 (R00489, EC 4.1.1.11). Catalysed by aspartate 1-decarboxylase: panD (VAPA_2c12680).
* Malonyl-CoA => Acetyl-CoA. Malonyl-CoA <=> Acetyl-CoA + CO2 (R00233, EC 4.1.1.9). Catalysed by malonyl-CoA decarboxylase: VAPA_1c30160.
* 5,6-Dihydrouracil <=> 3-Ureidopropionate. 5,6-Dihydrouracil + H2O <=> 3-Ureidopropionate (R02269, EC 3.5.2.2). Catalysed by dihydropyrimidinase: VAPA_1c01230, hyuA (VAPA_1c21840).
* 3-Ureidopropionate <=> beta-Alanine. 3-Ureidopropionate + H2O <=> beta-Alanine + CO2 + Ammonia (R00905, EC 3.5.1.6). Catalysed by beta-ureidopropionase / N-carbamoyl-L-amino-acid hydrolase: VAPA_1c16810, VAPA_1c24280, VAPA_1c40530, VAPA_2c00950.
* 3-Aminopropanal => beta-Alanine. 3-Aminopropanal + NAD+ + H2O <=> beta-Alanine + NADH + H+ (R00904, EC 1.2.1.3). Catalysed by aldehyde dehydrogenase (NAD+): VAPA_1c22630, VAPA_1c24830, VAPA_2c00150, VAPA_2c06890, VAPA_2c08450, VAPA_2c09910, VAPA_2c10470.
* 4-Aminobutyraldehyde => 4-Aminobutanoate. 4-Aminobutyraldehyde + NAD+ + H2O <=> 4-Aminobutanoate + NADH + H+ (R02549, EC 1.2.1.3). Catalysed by aldehyde dehydrogenase (NAD+): VAPA_1c22630, VAPA_1c24830, VAPA_2c00150, VAPA_2c06890, VAPA_2c08450, VAPA_2c09910, VAPA_2c10470.
